One subsystem of AGORA2 Bifidobacterium angulatum GT102, a genome-scale metabolic model of Bifidobacterium angulatum GT102, version 2.01: 3 reactions and 2 genes.

reaction | equation | compartment | EC | gene rule | PMID
ATP:(R)-Glycerate 3-Phosphotransferase Ec:2.7.1.31 | ATP + D-glycerate => 3-Phospho-D-glycerate + ADP + H+ | cytosol | 2.7.1.31 | Bifidobacterium_angulatum_GT102__.RAST.CDS.16 | -
Isocitrate:NADP+ Oxidoreductase (Decarboxylating) Ec:1.1.1.42 | Isocitrate + NADP+ <=> oxalatosuccinate(3-) + H+ + NADPH | cytosol | 1.1.1.42 | Bifidobacterium_angulatum_GT102__.RAST.CDS.1343 | -
Oxalosuccinate:NADP+ Oxidoreductase (Decarboxylating) Ec:1.1.1.42 | oxalatosuccinate(3-) + H+ => 2-Oxoglutarate + CO2 | cytosol | 1.1.1.42 | Bifidobacterium_angulatum_GT102__.RAST.CDS.1343 | -

Genes: Bifidobacterium_angulatum_GT102__.RAST.CDS.1343, Bifidobacterium_angulatum_GT102__.RAST.CDS.16

Subsystem: Unassigned